Hexose metabolism in Zemynaea arenosa

Class: Carbohydrate metabolism. Proteins placed by automatic annotation (unreviewed entries).

Member: aldose 1-epimerase (EC 5.1.3.3). Genes: E4L96_08600 (A0A4Y9SEV8), E4L96_03270 (A0A4Y9SQP0)
  alpha-D-glucose = beta-D-glucose [RHEA:10264]
